Fatty acid biosynthesis in Algoriphagus boseongensis

Class: Lipid metabolism. Proteins placed by automatic annotation (unreviewed entries).

Member: beta-ketoacyl-[acyl-carrier-protein] synthase III (EC 2.3.1.180). Genes: fabH (DFQ04_0493, A0A4R6T6C9), fabH (DFQ04_0331, A0A4R6T8I2)
  malonyl-[ACP] + acetyl-CoA + H(+) = 3-oxobutanoyl-[ACP] + CO2 + CoA [RHEA:12080]
Member: 3-oxoacyl-[acyl-carrier-protein] reductase (EC 1.1.1.100). Genes: DFQ04_2849 (A0A4R6T5D2)
  a (3R)-hydroxyacyl-[ACP] + NADP(+) = a 3-oxoacyl-[ACP] + NADPH + H(+) [RHEA:17397]
Member: beta-ketoacyl-[acyl-carrier-protein] synthase I (EC 2.3.1.41); beta-ketoacyl-[acyl-carrier-protein] synthase II (EC 2.3.1.179). Genes: DFQ04_0365 (A0A4R6T8R8)
  a fatty acyl-[ACP] + malonyl-[ACP] + H(+) = a 3-oxoacyl-[ACP] + holo-[ACP] + CO2 [RHEA:22836]
  (9Z)-hexadecenoyl-[ACP] + malonyl-[ACP] + H(+) = 3-oxo-(11Z)-octadecenoyl-[ACP] + holo-[ACP] + CO2 [RHEA:55040]
Other members. Genes: DFQ04_0491 (A0A4R6T7P2), acpP (DFQ04_0366, A0A4R6TAS4)
